MapMan bin: DNA damage response > homologous recombination repair (HR) > Smc5-Smc6 complex > NSE2-SMC5-SMC6 subcomplex > component SMC5
Species: Arabidopsis thaliana
Database: MapMan bin assignment (MapMan store resource 532)
Identifier: 14.3.4.1.1
Parent bin: DNA damage response > homologous recombination repair (HR) > Smc5-Smc6 complex > NSE2-SMC5-SMC6 subcomplex

Genes assigned to this bin (1):
- SMC5 (structural maintenance of chromosomes 5)
